A KEGG organism pathway
Organism: Corynebacterium stationis (Prokaryotes > Bacteria > Actinomycetota > Corynebacterium)
The steps and any description are KEGG's general ones. This genome's genes are matched to them by orthology.

## Reactions
- L-Glutamate => gamma-L-Glutamyl-L-cysteine. ATP + L-Glutamate + L-Cysteine <=> ADP + Orthophosphate + gamma-L-Glutamyl-L-cysteine (R00894, EC 6.3.2.2). Catalysed by glutamate---cysteine ligase / carboxylate-amine ligase: CSTAT_11615.
- 5-Oxoproline => L-Glutamate. ATP + 5-Oxoproline + 2 H2O <=> ADP + Orthophosphate + L-Glutamate (R00251, EC 3.5.2.9). Catalysed by 5-oxoprolinase (ATP-hydrolysing) subunit A: CSTAT_12245.
- Cys-Gly => Glycine + L-Cysteine. Cys-Gly + H2O <=> L-Cysteine + Glycine (R00899, EC 3.4.11.1, 3.4.11.2). Catalysed by leucyl aminopeptidase: CSTAT_04640; aminopeptidase N: CSTAT_10310, CSTAT_13090.
- R-S-Cysteinylglycine => S-Substituted L-cysteine + Glycine. R-S-Cysteinylglycine + H2O <=> S-Substituted L-cysteine + Glycine (R04951, EC 3.4.11.1, 3.4.11.2). Catalysed by leucyl aminopeptidase: CSTAT_04640; aminopeptidase N: CSTAT_10310, CSTAT_13090.
- NADP+ => NADPH. Isocitrate + NADP+ <=> 2-Oxoglutarate + CO2 + NADPH + H+ (R00267, EC 1.1.1.42). Catalysed by isocitrate dehydrogenase: CSTAT_02920.
- NADP+ => NADPH. 6-Phospho-D-gluconate + NADP+ <=> D-Ribulose 5-phosphate + CO2 + NADPH + H+ (R01528, EC 1.1.1.44). Catalysed by 6-phosphogluconate dehydrogenase: CSTAT_06400.
- NADP+ => NADPH. beta-D-Glucose 6-phosphate + NADP+ <=> D-Glucono-1,5-lactone 6-phosphate + NADPH + H+ (R02736, EC 1.1.1.363, 1.1.1.49). Catalysed by glucose-6-phosphate 1-dehydrogenase: CSTAT_06780.

## Compounds on the reference map, across all species
NADPH; NADP+; Acetyl-CoA; L-Glutamate; Glycine; Glutathione; Ascorbate; L-Ornithine; L-Cysteine; Glutathione disulfide; Putrescine; L-Amino acid; Spermidine; gamma-L-Glutamyl-L-cysteine; Spermine; RX; Cys-Gly; Cadaverine; 5-Oxoproline; Trypanothione; R-S-Glutathione; Trypanothione disulfide; Bis-gamma-glutamylcystine; (5-L-Glutamyl)-L-amino acid; Dehydroascorbate; S-Substituted L-cysteine; S-Substituted N-acetyl-L-cysteine; R-S-Cysteinylglycine; Glutathionylspermidine; Glutathionylspermine; Bis(glutathionyl)spermine; Bis(glutathionyl)spermine disulfide; Aminopropylcadaverine; Glutathionylaminopropylcadaverine; Homotrypanothione; Homotrypanothione disulfide; Tryparedoxin; Tryparedoxin disulfide

The pathway described above: Glutathione metabolism - Corynebacterium stationis
KEGG pathway csta00480
Class: Metabolism > Metabolism of other amino acids

## Related pathways
- Arginine biosynthesis; Alanine, aspartate and glutamate metabolism; Cysteine and methionine metabolism; Taurine and hypotaurine metabolism; Cyanoamino acid metabolism
